Organism: Chelatococcus asaccharovorans. Proteins placed by automatic annotation (unreviewed entries).

Sub-pathway: heme O from protoheme
Step 1 of 1: heme o synthase (EC 2.5.1.141). Genes: ctaB (C7450_108237, A0A2V3U1Y1)
  heme b + (2E,6E)-farnesyl diphosphate + H2O = Fe(II)-heme o + diphosphate [RHEA:28070]

Pathway: heme O biosynthesis (porphyrin-containing compound metabolism) in Chelatococcus asaccharovorans.
